# Nitrotoluene degradation - Stigmatella aurantiaca
KEGG pathway sur00633
Organism: Stigmatella aurantiaca (Prokaryotes > Bacteria > Myxococcota > Stigmatella)
Projected from a reference pathway through KEGG orthologs, so not all of it need apply to this organism.
Class: Metabolism > Xenobiotics biodegradation and metabolism

[Reactions]
  Trinitrotoluene => 4-Hydroxylamino-2,6-dinitrotoluene. Trinitrotoluene + 2 NADPH + 2 H+ <=> 4-Hydroxylamino-2,6-dinitrotoluene + 2 NADP+ + H2O (R08014, EC 1.-.-.-). Catalysed by N-ethylmaleimide reductase: STAUR_1488.
  Trinitrotoluene => 4-Hydroxylamino-2,6-dinitrotoluene. Trinitrotoluene + 2 NADH + 2 H+ <=> 4-Hydroxylamino-2,6-dinitrotoluene + 2 NAD+ + H2O (R08017, EC 1.-.-.-). Catalysed by N-ethylmaleimide reductase: STAUR_1488.
  Trinitrotoluene => 2-Hydroxylamino-4,6-dinitrotoluene. Trinitrotoluene + 2 NADH + 2 H+ <=> 2-Hydroxylamino-4,6-dinitrotoluene + 2 NAD+ + H2O (R08042, EC 1.-.-.-). Catalysed by N-ethylmaleimide reductase: STAUR_1488.

[Compounds on the reference map, across all species]
4-Cresol; (S)-Methylmalonate semialdehyde; 2,4-Dinitrotoluene; 2,4-Diaminotoluene; Trinitrotoluene; 4-Hydroxylamino-2,6-dinitrotoluene; 2-Hydroxylamino-4,6-dinitrotoluene; 4-Amino-2,6-dinitrotoluene; 2-Amino-4,6-dinitrotoluene; 2,4-Diamino-6-nitrotoluene; 2,6-Diamino-4-nitrotoluene; 2-Amino-4-nitrotoluene; 2,4-Diamino-6-hydroxylaminotoluene; 2,4,6-Triaminotoluene; 2,4,6-Trihydroxytoluene; 2,4-Dihydroxylamino-6-nitrotoluene; 4-Amino-2-hydroxylamino-6-nitrotoluene; 4,4',6,6'-Tetranitro-2,2'-azoxytoluene; 2,4',6,6'-Tetranitro-2',4-azoxytoluene; 2,2',6,6'-Tetranitro-4,4'-azoxytoluene; 2-Amino-5-hydroxyl-4-hydroxylamino-6-nitrotoluene; 4-Acetamido-2-amino-6-nitrotoluene; 4-Methyl-5-nitrocatechol; 2-Hydroxy-5-methylquinone; 2,4,5-Trihydroxytoluene; cis,cis-2,4-Dihydroxy-5-methyl-6-oxo-2,4-hexadienoate; 4-Amino-2-nitrotoluene

[Related pathways]
  Valine, leucine and isoleucine degradation; Toluene degradation
